# Valine, leucine and isoleucine biosynthesis - Aquaspirillum sp. LM1
KEGG pathway aql00290
Organism: Aquaspirillum sp. LM1 (Prokaryotes > Bacteria > Betaproteobacteria > Aquaspirillum)
Derived from the reference map by orthology, which does not show that the pathway is active here.
Only part of this genome's gene assignments is listed here.
Class: Metabolism > Amino acid metabolism

Valine/isoleucine biosynthesis, pyruvate => valine / 2-oxobutanoate => isoleucine (module M00019, complete in this genome)
(1) Pyruvate => (S)-2-Acetolactate. (S)-2-Acetolactate + CO2 <=> 2 Pyruvate (R00226, EC 2.2.1.6). Catalysed by acetolactate synthase I/II/III large subunit: BXU06_05405, BXU06_14595; acetolactate synthase I/III small subunit: BXU06_05410, BXU06_14590.
(2) (S)-2-Acetolactate <=> 3-Hydroxy-3-methyl-2-oxobutanoic acid (R05071, EC 1.1.1.86). Catalysed by ketol-acid reductoisomerase: BXU06_14585.
(3) 3-Hydroxy-3-methyl-2-oxobutanoic acid <=> (R)-2,3-Dihydroxy-3-methylbutanoate. (R)-2,3-Dihydroxy-3-methylbutanoate + NADP+ <=> 3-Hydroxy-3-methyl-2-oxobutanoic acid + NADPH + H+ (R04440, EC 1.1.1.86). Catalysed by ketol-acid reductoisomerase: BXU06_14585.
- Alternative to steps 2-3: (S)-2-Acetolactate => (R)-2,3-Dihydroxy-3-methylbutanoate. (R)-2,3-Dihydroxy-3-methylbutanoate + NADP+ <=> (S)-2-Acetolactate + NADPH + H+ (R04439, EC 1.1.1.86). Catalysed by ketol-acid reductoisomerase: BXU06_14585.
(4) (R)-2,3-Dihydroxy-3-methylbutanoate => 3-Methyl-2-oxobutanoic acid. (R)-2,3-Dihydroxy-3-methylbutanoate <=> 3-Methyl-2-oxobutanoic acid + H2O (R04441, EC 4.2.1.9). Catalysed by dihydroxy-acid dehydratase: BXU06_07035.
(5) 3-Methyl-2-oxobutanoic acid => L-Valine. L-Valine + 2-Oxoglutarate <=> 3-Methyl-2-oxobutanoic acid + L-Glutamate (R01214, EC 2.6.1.42). Catalysed by branched-chain amino acid aminotransferase: BXU06_05545.
(6) New starting compound: 2-Oxobutanoate => (S)-2-Aceto-2-hydroxybutanoate. Pyruvate + 2-Oxobutanoate <=> (S)-2-Aceto-2-hydroxybutanoate + CO2 (R08648, EC 2.2.1.6). Catalysed by acetolactate synthase I/II/III large subunit: BXU06_05405, BXU06_14595; acetolactate synthase I/III small subunit: BXU06_05410, BXU06_14590.
(7) (S)-2-Aceto-2-hydroxybutanoate <=> (R)-3-Hydroxy-3-methyl-2-oxopentanoate (R05069, EC 1.1.1.86). Catalysed by ketol-acid reductoisomerase: BXU06_14585.
(8) (R)-3-Hydroxy-3-methyl-2-oxopentanoate <=> (R)-2,3-Dihydroxy-3-methylpentanoate. (R)-2,3-Dihydroxy-3-methylpentanoate + NADP+ <=> (R)-3-Hydroxy-3-methyl-2-oxopentanoate + NADPH + H+ (R05068, EC 1.1.1.86). Catalysed by ketol-acid reductoisomerase: BXU06_14585.
(9) (R)-2,3-Dihydroxy-3-methylpentanoate => (S)-3-Methyl-2-oxopentanoic acid. (R)-2,3-Dihydroxy-3-methylpentanoate <=> (S)-3-Methyl-2-oxopentanoic acid + H2O (R05070, EC 4.2.1.9). Catalysed by dihydroxy-acid dehydratase: BXU06_07035.
(10) (S)-3-Methyl-2-oxopentanoic acid => L-Isoleucine. L-Isoleucine + 2-Oxoglutarate <=> (S)-3-Methyl-2-oxopentanoic acid + L-Glutamate (R02199, EC 2.6.1.42). Catalysed by branched-chain amino acid aminotransferase: BXU06_05545.

Leucine biosynthesis, 2-oxoisovalerate => 2-oxoisocaproate (module M00432, complete in this genome)
(1) 3-Methyl-2-oxobutanoic acid + Acetyl-CoA => alpha-Isopropylmalate. alpha-Isopropylmalate + CoA <=> Acetyl-CoA + 3-Methyl-2-oxobutanoic acid + H2O (R01213, EC 2.3.3.13). Catalysed by 2-isopropylmalate synthase: BXU06_08080, BXU06_08085, BXU06_14640.
(2) alpha-Isopropylmalate <=> (2R,3S)-3-Isopropylmalate. alpha-Isopropylmalate <=> 2-Isopropylmaleate + H2O (R03968, EC 4.2.1.33). Catalysed by 3-isopropylmalate/(R)-2-methylmalate dehydratase large subunit: BXU06_05215; 3-isopropylmalate/(R)-2-methylmalate dehydratase small subunit: BXU06_05220. Then: (2R,3S)-3-Isopropylmalate <=> 2-Isopropylmaleate + H2O (R04001, EC 4.2.1.33). Catalysed by 3-isopropylmalate/(R)-2-methylmalate dehydratase large subunit: BXU06_05215; 3-isopropylmalate/(R)-2-methylmalate dehydratase small subunit: BXU06_05220.
(3) (2R,3S)-3-Isopropylmalate => 4-Methyl-2-oxopentanoate. (2R,3S)-3-Isopropylmalate + NAD+ <=> (2S)-2-Isopropyl-3-oxosuccinate + NADH + H+ (R04426, EC 1.1.1.85). Catalysed by 3-isopropylmalate dehydrogenase: BXU06_05225. Then: 4-Methyl-2-oxopentanoate + CO2 <=> (2S)-2-Isopropyl-3-oxosuccinate (R01652). Non-enzymatic.

Isoleucine biosynthesis, pyruvate => 2-oxobutanoate (module M00535, partly present)
(1) Pyruvate => (R)-2-Methylmalate. Reaction R07399.
(2) (R)-2-Methylmalate => 2-Methylmaleate. (R)-2-Methylmalate <=> 2-Methylmaleate + H2O (R03896, EC 4.2.1.35). Catalysed by 3-isopropylmalate/(R)-2-methylmalate dehydratase large subunit: BXU06_05215; 3-isopropylmalate/(R)-2-methylmalate dehydratase small subunit: BXU06_05220.
(3) 2-Methylmaleate => D-erythro-3-Methylmalate. 2-Methylmaleate + H2O <=> D-erythro-3-Methylmalate (R03898, EC 4.2.1.35). Catalysed by 3-isopropylmalate/(R)-2-methylmalate dehydratase large subunit: BXU06_05215; 3-isopropylmalate/(R)-2-methylmalate dehydratase small subunit: BXU06_05220.
(4) D-erythro-3-Methylmalate => 2-Oxobutanoate. 2-Oxobutanoate + CO2 + NADH + H+ <=> D-erythro-3-Methylmalate + NAD+ (R00994, EC 1.1.1.85). Catalysed by 3-isopropylmalate dehydrogenase: BXU06_05225.

Further reactions
- L-Threonine => 2-Oxobutanoate. L-Threonine <=> 2-Oxobutanoate + Ammonia (R00996, EC 4.3.1.19). Catalysed by threonine dehydratase: BXU06_08670.
- 3-Methyl-2-oxobutanoic acid <=> L-Valine. L-Valine + Pyruvate <=> 3-Methyl-2-oxobutanoic acid + L-Alanine (R01215, EC 2.6.1.66). Catalysed by alanine-synthesizing transaminase: BXU06_08305.
- L-Leucine <=> 4-Methyl-2-oxopentanoate. L-Leucine + 2-Oxoglutarate <=> 4-Methyl-2-oxopentanoate + L-Glutamate (R01090, EC 2.6.1.42). Catalysed by branched-chain amino acid aminotransferase: BXU06_05545.

Modules complete in this genome
- Valine/isoleucine biosynthesis, pyruvate => valine / 2-oxobutanoate => isoleucine (M00019)
- Isoleucine biosynthesis, threonine => 2-oxobutanoate => isoleucine (M00570)
- Leucine biosynthesis, 2-oxoisovalerate => 2-oxoisocaproate (M00432)
